# A6HHF5
Organism: Rattus norvegicus (translated from human by orthology)
Evidence: text mining, prediction, high-throughput screens or automatic expansion of pathway diagrams; not curated as such by hand
Identifier: A6HHF5

Text-mined or predicted regulation:
1. Egr1 regulates transcription of A6HHF5 [PAZAR, DoRothEA confidence D; PMID 20690147]
2. Prdm14 regulates transcription of A6HHF5 [PAZAR, DoRothEA confidence D; PMID 20953172]
3. Zfp263 regulates transcription of A6HHF5 [ENCODE-proximal, PAZAR, DoRothEA confidence D; PMID 19887448]
4. Transcription factors without a cited paper, each regulates transcription of A6HHF5: A0A8I5ZMQ8, Fos [ENCODE-proximal, PAZAR, DoRothEA confidence D]; A0A8I6ASJ8, A6ILF7, A6J8V5, A6JMJ5, A6KID6, Atf3, B0BMU5, Bcl11a, Ep300, Esr1, Fosl2, Foxa1, Gata2, Gtf2f1, Jun, Jund, Nfkb1, Nr3c1, Nrf1, Nrif1, Ppargc1a, Rxra, Sin3a, Six5, Sp1, Tbp, Tcf12 [ENCODE-proximal]; Ets1, Hnf4a, Tfap2c, Tp53 [PAZAR, DoRothEA confidence D]